Purine nucleoside salvage in Flavobacterium supellecticarium

Class: Purine metabolism. Proteins placed by automatic annotation (unreviewed entries).

Other members. Genes: E6C50_11585 (A0A4S3ZW07)
